L-tyrosine biosynthesis in Marinactinospora thermotolerans DSM 45154

Class: Amino-acid biosynthesis. Proteins placed by automatic annotation (unreviewed entries).

Sub-pathway: (4-hydroxyphenyl)pyruvate from prephenate (NAD(+) route)
Step 1 of 1: prephenate dehydrogenase (EC 1.3.1.12). Genes: SAMN02745673_00466 (A0A1T4KNQ0)
  prephenate + NAD(+) = 3-(4-hydroxyphenyl)pyruvate + CO2 + NADH [RHEA:13869]
